Pathway: Citrate cycle (TCA cycle) - Candidatus Kirkpatrickella diaphorinae
KEGG pathway kdp00020
Organism: Candidatus Kirkpatrickella diaphorinae (Prokaryotes > Bacteria > Alphaproteobacteria > Kirkpatrickella)
Derived from the reference map by orthology, which does not show that the pathway is active here.
Class: Metabolism > Carbohydrate metabolism

Citrate cycle, first carbon oxidation, oxaloacetate => 2-oxoglutarate (module M00010, complete in this genome)
1) Oxaloacetate + Acetyl-CoA <=> Citrate. Citrate + CoA <=> Acetyl-CoA + H2O + Oxaloacetate (R00351, EC 2.3.3.1). Catalysed by citrate synthase: N5W20_04115.
2) Citrate <=> Isocitrate. Citrate <=> cis-Aconitate + H2O (R01325, EC 4.2.1.3). Catalysed by aconitate hydratase: acnA (N5W20_06015). Then: Isocitrate <=> cis-Aconitate + H2O (R01900, EC 4.2.1.3). Catalysed by aconitate hydratase: acnA. Alternatively: Citrate <=> Isocitrate (R01324, EC 4.2.1.3). Catalysed by aconitate hydratase: acnA.
3) Isocitrate <=> 2-Oxoglutarate. Isocitrate + NAD+ <=> 2-Oxoglutarate + CO2 + NADH + H+ (R00709, EC 1.1.1.41). Catalysed by isocitrate dehydrogenase (NAD+): N5W20_02720.

Pyruvate oxidation, pyruvate => acetyl-CoA (module M00307, complete in this genome)
1) Pyruvate + Thiamin diphosphate => 2-(alpha-Hydroxyethyl)thiamine diphosphate. Pyruvate + Thiamin diphosphate <=> 2-(alpha-Hydroxyethyl)thiamine diphosphate + CO2 (R00014, EC 1.2.4.1). Catalysed by pyruvate dehydrogenase E1 component subunit alpha: pdhA (N5W20_03225); pyruvate dehydrogenase E1 component subunit beta: N5W20_03220.
2) 2-(alpha-Hydroxyethyl)thiamine diphosphate + Enzyme N6-(lipoyl)lysine <=> [Dihydrolipoyllysine-residue acetyltransferase] S-acetyldihydrolipoyllysine + Thiamin diphosphate (R03270, EC 1.2.4.1). Catalysed by pyruvate dehydrogenase E1 component subunit alpha: pdhA; pyruvate dehydrogenase E1 component subunit beta: N5W20_03220.
3) [Dihydrolipoyllysine-residue acetyltransferase] S-acetyldihydrolipoyllysine <=> Acetyl-CoA + Enzyme N6-(dihydrolipoyl)lysine. Acetyl-CoA + Enzyme N6-(dihydrolipoyl)lysine <=> CoA + [Dihydrolipoyllysine-residue acetyltransferase] S-acetyldihydrolipoyllysine (R02569, EC 2.3.1.12). Catalysed by pyruvate dehydrogenase E2 component (dihydrolipoyllysine-residue acetyltransferase): N5W20_03215.
Alternative to steps 1-3: Pyruvate => Acetyl-CoA. Pyruvate + CoA + NAD+ <=> Acetyl-CoA + CO2 + NADH + H+ (R00209, EC 1.2.1.104). Catalysed by pyruvate dehydrogenase E1 component subunit alpha: pdhA; pyruvate dehydrogenase E1 component subunit beta: N5W20_03220; dihydrolipoyl dehydrogenase: lpdA (N5W20_03210), lpdA (N5W20_07395); pyruvate dehydrogenase E2 component (dihydrolipoyllysine-residue acetyltransferase): N5W20_03215.
4) Enzyme N6-(dihydrolipoyl)lysine <=> Enzyme N6-(lipoyl)lysine. Enzyme N6-(dihydrolipoyl)lysine + NAD+ <=> Enzyme N6-(lipoyl)lysine + NADH + H+ (R07618, EC 1.8.1.4). Catalysed by dihydrolipoyl dehydrogenase: lpdA.

Citrate cycle (TCA cycle, Krebs cycle) (module M00009, partly present)
1) Acetyl-CoA + Oxaloacetate <=> Citrate. Reaction R00351 (N5W20_04115), as in step 1 of module M00010.
2) Citrate <=> Isocitrate. Reaction R01325 (acnA), as in step 2 of module M00010. Then: Reaction R01900 (acnA), as in step 2 of module M00010. Alternatively: Reaction R01324 (acnA), as in step 2 of module M00010.
3) Isocitrate <=> 2-Oxoglutarate. Reaction R00709 (N5W20_02720), as in step 3 of module M00010.
4) 2-Oxoglutarate + Enzyme N6-(lipoyl)lysine => [Dihydrolipoyllysine-residue succinyltransferase] S-succinyldihydrolipoyllysine. 2-Oxoglutarate + Thiamin diphosphate <=> 3-Carboxy-1-hydroxypropyl-ThPP + CO2 (R00621, EC 1.2.4.2). Catalysed by 2-oxoglutarate dehydrogenase E1 component: N5W20_07400. Then: 3-Carboxy-1-hydroxypropyl-ThPP + Enzyme N6-(lipoyl)lysine <=> [Dihydrolipoyllysine-residue succinyltransferase] S-succinyldihydrolipoyllysine + Thiamin diphosphate (R03316, EC 1.2.4.2). Catalysed by 2-oxoglutarate dehydrogenase E1 component: N5W20_07400. Alternatively: 2-Oxoglutarate + Enzyme N6-(lipoyl)lysine <=> [Dihydrolipoyllysine-residue succinyltransferase] S-succinyldihydrolipoyllysine + CO2 (R01700, EC 1.2.4.2). Catalysed by 2-oxoglutarate dehydrogenase E1 component: N5W20_07400.
5) [Dihydrolipoyllysine-residue succinyltransferase] S-succinyldihydrolipoyllysine <=> Succinyl-CoA + Enzyme N6-(dihydrolipoyl)lysine. Succinyl-CoA + Enzyme N6-(dihydrolipoyl)lysine <=> CoA + [Dihydrolipoyllysine-residue succinyltransferase] S-succinyldihydrolipoyllysine (R02570, EC 2.3.1.61). Catalysed by 2-oxoglutarate dehydrogenase E2 component (dihydrolipoamide succinyltransferase): odhB (N5W20_07390).
6) Enzyme N6-(dihydrolipoyl)lysine <=> Enzyme N6-(lipoyl)lysine. Reaction R07618 (lpdA), as in step 4 of module M00307.
7) Succinyl-CoA <=> Succinate. Reaction R00405 or R00432 or R00727 or R10343. No gene is listed for this step.
8) Succinate <=> Fumarate. Quinone + Succinate <=> Hydroquinone + Fumarate (R02164, EC 1.3.5.1). Catalysed by succinate dehydrogenase flavoprotein subunit: sdhA (N5W20_08020); succinate dehydrogenase iron-sulfur subunit: N5W20_08015; succinate dehydrogenase cytochrome b subunit: sdhC (N5W20_08030); succinate dehydrogenase membrane anchor subunit: sdhD (N5W20_08025).
9) Fumarate <=> (S)-Malate. (S)-Malate <=> Fumarate + H2O (R01082, EC 4.2.1.2). Catalysed by fumarate hydratase, class II: N5W20_06075.
10) (S)-Malate => Oxaloacetate. Reaction R00342 or R00361. No gene is listed for this step.

Modules complete in this genome
Citrate cycle, first carbon oxidation, oxaloacetate => 2-oxoglutarate (M00010)
Pyruvate oxidation, pyruvate => acetyl-CoA (M00307)
